Organism: Comamonas terrigena. Proteins placed by automatic annotation (unreviewed entries).

Sub-pathway: L-threonine from L-aspartate
Step 1 of 5: aspartate kinase (EC 2.7.2.4). Genes: CRM82_09470 (A0A2A7UU64)
  L-aspartate + ATP = 4-phospho-L-aspartate + ADP [RHEA:23776]
Step 2 of 5: aspartate-semialdehyde dehydrogenase (EC 1.2.1.11). Genes: asd (CRM82_19830, A0A2A7UZ61)
  L-aspartate 4-semialdehyde + phosphate + NADP(+) = 4-phospho-L-aspartate + NADPH + H(+) [RHEA:24284]
Step 4 of 5: homoserine kinase (EC 2.7.1.39). Genes: thrB (CRM82_20275, A0A2A7UZG7)
  L-homoserine + ATP = O-phospho-L-homoserine + ADP + H(+) [RHEA:13985]

Not placed at a step:
Other members. Genes: CRM82_19730 (A0A2A7UYW3)

Pathway: L-threonine biosynthesis (amino-acid biosynthesis) in Comamonas terrigena.
